EMBL GEMs Agarivorans gilvus WH0801: Glycerophospholipid metabolism (part 2 of 2)
Organism: Agarivorans gilvus WH0801
207 reactions and 29 genes.
The model file names no subsystems; reactions are grouped by the subsystem or pathway that their identifiers have in BiGG, VMH, KEGG or MetaCyc, so a group may be only a fragment of its pathway.

108. Lysophospholipase L2 (2-acylglycerophosphoethanolamine, n-C12:0)
   2-Acyl-sn-glycero-3-phosphoethanolamine (n-C12:0) + H2O -> Dodecanoate (n-C12:0) + Sn-Glycero-3-phosphoethanolamine + H+  (cytosol)
   Genes: WP_055733225.1

109. Glycerophosphodiester phosphodiesterase (Glycerophosphoethanolamine), EC 3.1.4.46
   Sn-Glycero-3-phosphoethanolamine + H2O -> Ethanolamine + Glycerol 3-phosphate + H+  (cytosol)
   Genes: WP_055731813.1 or WP_055734627.1 or WP_083481722.1

110. Lysophospholipase L2 (2-acylglycerophosphoethanolamine, n-C14:0)
   2-Acyl-sn-glycero-3-phosphoethanolamine (n-C14:0) + H2O -> Sn-Glycero-3-phosphoethanolamine + H+ + Tetradecanoate (n-C14:0)  (cytosol)
   Genes: WP_055733225.1

111. Lysophospholipase L2 (2-acylglycerophosphoethanolamine, n-C14:1)
   2-Acyl-sn-glycero-3-phosphoethanolamine (n-C14:1) + H2O -> Sn-Glycero-3-phosphoethanolamine + H+ + Tetradecenoate (n-C14:1)  (cytosol)
   Genes: WP_055733225.1

112. Lysophospholipase L2 (2-acylglycerophosphoethanolamine, n-C16:0), EC 3.1.1.5
   2-Acyl-sn-glycero-3-phosphoethanolamine (n-C16:0) + H2O -> Sn-Glycero-3-phosphoethanolamine + H+ + Hexadecanoate (n-C16:0)  (cytosol)
   Genes: WP_055733225.1

113. Lysophospholipase L2 (2-acylglycerophosphoethanolamine, n-C16:1)
   2-Acyl-sn-glycero-3-phosphoethanolamine (n-C16:1) + H2O -> Sn-Glycero-3-phosphoethanolamine + H+ + Hexadecenoate (n-C16:1)  (cytosol)
   Genes: WP_055733225.1

114. Lysophospholipase L2 (2-acylglycerophosphoethanolamine, n-C18:0), EC 3.1.1.5
   2-Acyl-sn-glycero-3-phosphoethanolamine (n-C18:0) + H2O -> Sn-Glycero-3-phosphoethanolamine + H+ + Octadecanoate (n-C18:0)  (cytosol)
   Genes: WP_055733225.1

115. Lysophospholipase L2 (2-acylglycerophosphoethanolamine, n-C18:1)
   2-Acyl-sn-glycero-3-phosphoethanolamine (n-C18:1) + H2O -> Sn-Glycero-3-phosphoethanolamine + H+ + Octadecenoate (n-C18:1)  (cytosol)
   Genes: WP_055733225.1

116. Lysophospholipase L2 (2-acylglycerophosphoglycerol, n-C12:0)
   2-Acyl-sn-glycero-3-phosphoglycerol (n-C12:0) + H2O -> Dodecanoate (n-C12:0) + Glycerophosphoglycerol + H+  (cytosol)
   Genes: WP_055733225.1

117. Glycerophosphodiester phosphodiesterase (Glycerophosphoglycerol), EC 3.1.4.46
   Glycerophosphoglycerol + H2O -> Glycerol + Glycerol 3-phosphate + H+  (cytosol)
   Genes: WP_055731813.1 or WP_055734627.1

118. Lysophospholipase L2 (2-acylglycerophosphoglycerol, n-C14:0)
   2-Acyl-sn-glycero-3-phosphoglycerol (n-C14:0) + H2O -> Glycerophosphoglycerol + H+ + Tetradecanoate (n-C14:0)  (cytosol)
   Genes: WP_055733225.1

119. Lysophospholipase L2 (2-acylglycerophosphoglycerol, n-C14:1)
   2-Acyl-sn-glycero-3-phosphoglycerol (n-C14:1) + H2O -> Glycerophosphoglycerol + H+ + Tetradecenoate (n-C14:1)  (cytosol)
   Genes: WP_055733225.1

120. Lysophospholipase L2 (2-acylglycerophosphoglycerol, n-C16:0)
   2-Acyl-sn-glycero-3-phosphoglycerol (n-C16:0) + H2O -> Glycerophosphoglycerol + H+ + Hexadecanoate (n-C16:0)  (cytosol)
   Genes: WP_055733225.1

121. Lysophospholipase L2 (2-acylglycerophosphoglycerol, n-C16:1)
   2-Acyl-sn-glycero-3-phosphoglycerol (n-C16:1) + H2O -> Glycerophosphoglycerol + H+ + Hexadecenoate (n-C16:1)  (cytosol)
   Genes: WP_055733225.1

122. Lysophospholipase L2 (2-acylglycerophosphoglycerol, n-C18:0)
   2-Acyl-sn-glycero-3-phosphoglycerol (n-C18:0) + H2O -> Glycerophosphoglycerol + H+ + Octadecanoate (n-C18:0)  (cytosol)
   Genes: WP_055733225.1

123. Lysophospholipase L2 (2-acylglycerophosphoglycerol, n-C18:1)
   2-Acyl-sn-glycero-3-phosphoglycerol (n-C18:1) + H2O -> Glycerophosphoglycerol + H+ + Octadecenoate (n-C18:1)  (cytosol)
   Genes: WP_055733225.1

124. Phosphatidylglycerol phosphate phosphatase (periplasm, n-C14:0), EC 3.1.3.27
   H2O + Phosphatidylglycerophosphate (didodecanoyl, n-C12:0) -> Phosphatidylglycerol (didodecanoyl, n-C12:0) + Phosphate  (periplasm)
   Genes: WP_055732412.1

125. Cardiolipin synthase (periplasmic, n-C12:0)
   2 Phosphatidylglycerol (didodecanoyl, n-C12:0) <-> Cardiolipin (tetradodecanoyl, n-C12:0) + Glycerol  (periplasm)
   Genes: WP_055734530.1 or WP_083481573.1

126. Cardiolipin hydrolase (periplasm, n-C12:0)
   Cardiolipin (tetradodecanoyl, n-C12:0) + H2O -> H+ + 1,2-didodecanoyl-sn-glycerol 3-phosphate + Phosphatidylglycerol (didodecanoyl, n-C12:0)  (periplasm)

127. Phospholipase A1 (phosphatidate, n-C12:0) (periplasm), EC 3.1.1.32
   H2O + 1,2-didodecanoyl-sn-glycerol 3-phosphate -> 2-dodecanoyl-sn-glycerol 3-phosphate + Dodecanoate (n-C12:0)  (periplasm)
   Genes: WP_055731399.1

128. Phospholipase A2 (phosphatidate, n-C12:0) (periplasm), EC 3.1.1.4
   H2O + 1,2-didodecanoyl-sn-glycerol 3-phosphate -> 1-dodecanoyl-sn-glycerol 3-phosphate + Dodecanoate (n-C12:0) + H+  (periplasm)
   Genes: WP_055731399.1

129. Lysophospholipase L1 (2-acylglycerophosphotidate, n-C12:0) (periplasm), EC 3.1.1.5
   1-dodecanoyl-sn-glycerol 3-phosphate + H2O -> Dodecanoate (n-C12:0) + Glycerol 3-phosphate + H+  (periplasm)
   Genes: WP_055731432.1 or WP_055731474.1

130. Phospholipase A1 (phosphatidylglycerol, n-C12:0) (periplasm)
   H2O + Phosphatidylglycerol (didodecanoyl, n-C12:0) -> 2-Acyl-sn-glycero-3-phosphoglycerol (n-C12:0) + Dodecanoate (n-C12:0) + H+  (periplasm)
   Genes: WP_055731399.1

131. Phospholipase A2 (phosphatidylglycerol, n-C12:0) (periplasm)
   H2O + Phosphatidylglycerol (didodecanoyl, n-C12:0) -> 1-Acyl-sn-glycero-3-phosphoglycerol (n-C12:0) + Dodecanoate (n-C12:0) + H+  (periplasm)
   Genes: WP_055731399.1

132. Lysophospholipase L1 (2-acylglycerophosphoglycerol, n-C12:0) (periplasm)
   1-Acyl-sn-glycero-3-phosphoglycerol (n-C12:0) + H2O -> Dodecanoate (n-C12:0) + Glycerophosphoglycerol + H+  (periplasm)
   Genes: WP_055731432.1 or WP_055731474.1

133. Cardiolipin synthase (periplasmic, n-C14:0)
   2 Phosphatidylglycerol (ditetradecanoyl, n-C14:0) <-> Cardiolipin (tetratetradecanoyl, n-C14:0) + Glycerol  (periplasm)
   Genes: WP_055734530.1 or WP_083481573.1

134. Cardiolipin hydrolase (periplasm, n-C14:0)
   Cardiolipin (tetratetradecanoyl, n-C14:0) + H2O -> H+ + 1,2-ditetradecanoyl-sn-glycerol 3-phosphate + Phosphatidylglycerol (ditetradecanoyl, n-C14:0)  (periplasm)

135. Phospholipase A1 (phosphatidate, n-C14:0) (periplasm), EC 3.1.1.32
   H2O + 1,2-ditetradecanoyl-sn-glycerol 3-phosphate -> 2-tetradecanoyl-sn-glycerol 3-phosphate + Tetradecanoate (n-C14:0)  (periplasm)
   Genes: WP_055731399.1

136. Phospholipase A2 (phosphatidate, n-C14:0) (periplasm), EC 3.1.1.4
   H2O + 1,2-ditetradecanoyl-sn-glycerol 3-phosphate -> 1-tetradecanoyl-sn-glycerol 3-phosphate + H+ + Tetradecanoate (n-C14:0)  (periplasm)
   Genes: WP_055731399.1

137. Lysophospholipase L1 (2-acylglycerophosphotidate, n-C14:0) (periplasm), EC 3.1.1.5
   1-tetradecanoyl-sn-glycerol 3-phosphate + H2O -> Glycerol 3-phosphate + H+ + Tetradecanoate (n-C14:0)  (periplasm)
   Genes: WP_055731432.1 or WP_055731474.1

138. Phospholipase A1 (phosphatidylglycerol, n-C14:0) (periplasm)
   H2O + Phosphatidylglycerol (ditetradecanoyl, n-C14:0) -> 2-Acyl-sn-glycero-3-phosphoglycerol (n-C14:0) + H+ + Tetradecanoate (n-C14:0)  (periplasm)
   Genes: WP_055731399.1

139. Phospholipase A2 (phosphatidylglycerol, n-C14:0) (periplasm)
   H2O + Phosphatidylglycerol (ditetradecanoyl, n-C14:0) -> 1-Acyl-sn-glycero-3-phosphoglycerol (n-C14:0) + H+ + Tetradecanoate (n-C14:0)  (periplasm)
   Genes: WP_055731399.1

140. Lysophospholipase L1 (2-acylglycerophosphoglycerol, n-C14:0) (periplasm)
   1-Acyl-sn-glycero-3-phosphoglycerol (n-C14:0) + H2O -> Glycerophosphoglycerol + H+ + Tetradecanoate (n-C14:0)  (periplasm)
   Genes: WP_055731432.1 or WP_055731474.1

141. Cardiolipin synthase (periplasmic, n-C14:1)
   2 Phosphatidylglycerol (ditetradec-7-enoyl, n-C14:1) <-> Cardiolipin (tetratetradec-7-enoyl, n-C14:1) + Glycerol  (periplasm)
   Genes: WP_055734530.1 or WP_083481573.1

142. Cardiolipin hydrolase (periplasm, n-C14:1)
   Cardiolipin (tetratetradec-7-enoyl, n-C14:1) + H2O -> H+ + 1,2-ditetradec-7-enoyl-sn-glycerol 3-phosphate + Phosphatidylglycerol (ditetradec-7-enoyl, n-C14:1)  (periplasm)

143. Phospholipase A1 (phosphatidate, n-C14:1) (periplasm), EC 3.1.1.32
   H2O + 1,2-ditetradec-7-enoyl-sn-glycerol 3-phosphate -> 2-tetradec-7-enoyl-sn-glycerol 3-phosphate + Tetradecenoate (n-C14:1)  (periplasm)
   Genes: WP_055731399.1

144. Phospholipase A2 (phosphatidate, n-C14:1) (periplasm), EC 3.1.1.4
   H2O + 1,2-ditetradec-7-enoyl-sn-glycerol 3-phosphate -> 1-tetradec-7-enoyl-sn-glycerol 3-phosphate + H+ + Tetradecenoate (n-C14:1)  (periplasm)
   Genes: WP_055731399.1

145. Lysophospholipase L1 (2-acylglycerophosphotidate, n-C14:1) (periplasm), EC 3.1.1.5
   1-tetradec-7-enoyl-sn-glycerol 3-phosphate + H2O -> Glycerol 3-phosphate + H+ + Tetradecenoate (n-C14:1)  (periplasm)
   Genes: WP_055731432.1 or WP_055731474.1

146. Phospholipase A1 (phosphatidylglycerol, n-C14:1) (periplasm)
   H2O + Phosphatidylglycerol (ditetradec-7-enoyl, n-C14:1) -> 2-Acyl-sn-glycero-3-phosphoglycerol (n-C14:1) + H+ + Tetradecenoate (n-C14:1)  (periplasm)
   Genes: WP_055731399.1

147. Phospholipase A2 (phosphatidylglycerol, n-C14:1) (periplasm)
   H2O + Phosphatidylglycerol (ditetradec-7-enoyl, n-C14:1) -> 1-Acyl-sn-glycero-3-phosphoglycerol (n-C14:1) + H+ + Tetradecenoate (n-C14:1)  (periplasm)
   Genes: WP_055731399.1

148. Lysophospholipase L1 (2-acylglycerophosphoglycerol, n-C14:1) (periplasm)
   1-Acyl-sn-glycero-3-phosphoglycerol (n-C14:1) + H2O -> Glycerophosphoglycerol + H+ + Tetradecenoate (n-C14:1)  (periplasm)
   Genes: WP_055731432.1 or WP_055731474.1

149. Cardiolipin synthase (periplasmic, n-C16:0)
   2 Phosphatidylglycerol (dihexadecanoyl, n-C16:0) <-> Cardiolipin (tetrahexadecanoyl, n-C16:0) + Glycerol  (periplasm)
   Genes: WP_055734530.1 or WP_083481573.1

150. Cardiolipin hydrolase (periplasm, n-C16:0)
   Cardiolipin (tetrahexadecanoyl, n-C16:0) + H2O -> H+ + 1,2-dihexadecanoyl-sn-glycerol 3-phosphate + Phosphatidylglycerol (dihexadecanoyl, n-C16:0)  (periplasm)

151. Phospholipase A1 (phosphatidate, n-C16:0) (periplasm), EC 3.1.1.32
   H2O + 1,2-dihexadecanoyl-sn-glycerol 3-phosphate -> 2-hexadecanoyl-sn-glycerol 3-phosphate + Hexadecanoate (n-C16:0)  (periplasm)
   Genes: WP_055731399.1

152. Phospholipase A2 (phosphatidate, n-C16:0) (periplasm), EC 3.1.1.4
   H2O + 1,2-dihexadecanoyl-sn-glycerol 3-phosphate -> 1-hexadecanoyl-sn-glycerol 3-phosphate + H+ + Hexadecanoate (n-C16:0)  (periplasm)
   Genes: WP_055731399.1

153. Lysophospholipase L1 (2-acylglycerophosphotidate, n-C16:0) (periplasm), EC 3.1.1.5
   1-hexadecanoyl-sn-glycerol 3-phosphate + H2O -> Glycerol 3-phosphate + H+ + Hexadecanoate (n-C16:0)  (periplasm)
   Genes: WP_055731432.1 or WP_055731474.1

154. Phospholipase A1 (phosphatidylglycerol, n-C16:0) (periplasm)
   H2O + Phosphatidylglycerol (dihexadecanoyl, n-C16:0) -> 2-Acyl-sn-glycero-3-phosphoglycerol (n-C16:0) + H+ + Hexadecanoate (n-C16:0)  (periplasm)
   Genes: WP_055731399.1

155. Phospholipase A2 (phosphatidylglycerol, n-C16:0) (periplasm)
   H2O + Phosphatidylglycerol (dihexadecanoyl, n-C16:0) -> 1-Acyl-sn-glycero-3-phosphoglycerol (n-C16:0) + H+ + Hexadecanoate (n-C16:0)  (periplasm)
   Genes: WP_055731399.1

156. Lysophospholipase L1 (2-acylglycerophosphoglycerol, n-C16:0) (periplasm)
   1-Acyl-sn-glycero-3-phosphoglycerol (n-C16:0) + H2O -> Glycerophosphoglycerol + H+ + Hexadecanoate (n-C16:0)  (periplasm)
   Genes: WP_055731432.1 or WP_055731474.1

157. Cardiolipin synthase (periplasmic, n-C16:1)
   2 Phosphatidylglycerol (dihexadec-9-enoyl, n-C16:1) <-> Cardiolipin (tetrahexadec-9-enoyl, n-C16:1) + Glycerol  (periplasm)
   Genes: WP_055734530.1 or WP_083481573.1

158. Cardiolipin hydrolase (periplasm, n-C16:1)
   Cardiolipin (tetrahexadec-9-enoyl, n-C16:1) + H2O -> H+ + 1,2-dihexadec-9-enoyl-sn-glycerol 3-phosphate + Phosphatidylglycerol (dihexadec-9-enoyl, n-C16:1)  (periplasm)

159. Phospholipase A1 (phosphatidate, n-C16:1) (periplasm)
   H2O + 1,2-dihexadec-9-enoyl-sn-glycerol 3-phosphate -> 2-hexadec-9-enoyl-sn-glycerol 3-phosphate + Hexadecenoate (n-C16:1)  (periplasm)
   Genes: WP_055731399.1

160. Phospholipase A2 (phosphatidate, n-C16:1) (periplasm)
   H2O + 1,2-dihexadec-9-enoyl-sn-glycerol 3-phosphate -> 1-hexadec-9-enoyl-sn-glycerol 3-phosphate + H+ + Hexadecenoate (n-C16:1)  (periplasm)
   Genes: WP_055731399.1

161. Lysophospholipase L1 (2-acylglycerophosphotidate, n-C16:1) (periplasm)
   1-hexadec-9-enoyl-sn-glycerol 3-phosphate + H2O -> Glycerol 3-phosphate + H+ + Hexadecenoate (n-C16:1)  (periplasm)
   Genes: WP_055731432.1 or WP_055731474.1

162. Phospholipase A1 (phosphatidylglycerol, n-C16:1) (periplasm)
   H2O + Phosphatidylglycerol (dihexadec-9-enoyl, n-C16:1) -> 2-Acyl-sn-glycero-3-phosphoglycerol (n-C16:1) + H+ + Hexadecenoate (n-C16:1)  (periplasm)
   Genes: WP_055731399.1

163. Phospholipase A2 (phosphatidylglycerol, n-C16:1) (periplasm)
   H2O + Phosphatidylglycerol (dihexadec-9-enoyl, n-C16:1) -> 1-Acyl-sn-glycero-3-phosphoglycerol (n-C16:1) + H+ + Hexadecenoate (n-C16:1)  (periplasm)
   Genes: WP_055731399.1

164. Lysophospholipase L1 (2-acylglycerophosphoglycerol, n-C16:1) (periplasm)
   1-Acyl-sn-glycero-3-phosphoglycerol (n-C16:1) + H2O -> Glycerophosphoglycerol + H+ + Hexadecenoate (n-C16:1)  (periplasm)
   Genes: WP_055731432.1 or WP_055731474.1

165. Cardiolipin synthase (periplasmic, n-C18:0)
   2 Phosphatidylglycerol (dioctadecanoyl, n-C18:0) <-> Cardiolipin (tetraoctadecanoyl, n-C18:0) + Glycerol  (periplasm)
   Genes: WP_055734530.1 or WP_083481573.1

166. Cardiolipin hydrolase (periplasm, n-C18:0)
   Cardiolipin (tetraoctadecanoyl, n-C18:0) + H2O -> H+ + 1,2-dioctadecanoyl-sn-glycerol 3-phosphate + Phosphatidylglycerol (dioctadecanoyl, n-C18:0)  (periplasm)

167. Phospholipase A1 (phosphatidate, n-C18:0) (periplasm), EC 3.1.1.32
   H2O + 1,2-dioctadecanoyl-sn-glycerol 3-phosphate -> 2-octadecanoyl-sn-glycerol 3-phosphate + Octadecanoate (n-C18:0)  (periplasm)
   Genes: WP_055731399.1

168. Phospholipase A2 (phosphatidate, n-C18:0) (periplasm), EC 3.1.1.4
   H2O + 1,2-dioctadecanoyl-sn-glycerol 3-phosphate -> 1-octadecanoyl-sn-glycerol 3-phosphate + H+ + Octadecanoate (n-C18:0)  (periplasm)
   Genes: WP_055731399.1

169. Lysophospholipase L1 (2-acylglycerophosphotidate, n-C18:0) (periplasm), EC 3.1.1.5
   1-octadecanoyl-sn-glycerol 3-phosphate + H2O -> Glycerol 3-phosphate + H+ + Octadecanoate (n-C18:0)  (periplasm)
   Genes: WP_055731432.1 or WP_055731474.1

170. Phospholipase A1 (phosphatidylglycerol, n-C18:0) (periplasm)
   H2O + Phosphatidylglycerol (dioctadecanoyl, n-C18:0) -> 2-Acyl-sn-glycero-3-phosphoglycerol (n-C18:0) + H+ + Octadecanoate (n-C18:0)  (periplasm)
   Genes: WP_055731399.1

171. Phospholipase A2 (phosphatidylglycerol, n-C18:0) (periplasm)
   H2O + Phosphatidylglycerol (dioctadecanoyl, n-C18:0) -> 1-Acyl-sn-glycero-3-phosphoglycerol (n-C18:0) + H+ + Octadecanoate (n-C18:0)  (periplasm)
   Genes: WP_055731399.1

172. Lysophospholipase L1 (2-acylglycerophosphoglycerol, n-C18:0) (periplasm)
   1-Acyl-sn-glycero-3-phosphoglycerol (n-C18:0) + H2O -> Glycerophosphoglycerol + H+ + Octadecanoate (n-C18:0)  (periplasm)
   Genes: WP_055731432.1 or WP_055731474.1

173. Cardiolipin synthase (periplasmic, n-C18:1)
   2 Phosphatidylglycerol (dioctadec-11-enoyl, n-C18:1) <-> Cardiolipin (tetraoctadec-11-enoyl, n-C18:1) + Glycerol  (periplasm)
   Genes: WP_055734530.1 or WP_083481573.1

174. Cardiolipin hydrolase (periplasm, n-C18:1)
   Cardiolipin (tetraoctadec-11-enoyl, n-C18:1) + H2O -> H+ + 1,2-dioctadec-11-enoyl-sn-glycerol 3-phosphate + Phosphatidylglycerol (dioctadec-11-enoyl, n-C18:1)  (periplasm)

175. Phospholipase A1 (phosphatidate, n-C18:1) (periplasm)
   H2O + 1,2-dioctadec-11-enoyl-sn-glycerol 3-phosphate -> 2-octadec-11-enoyl-sn-glycerol 3-phosphate + Octadecenoate (n-C18:1)  (periplasm)
   Genes: WP_055731399.1

176. Phospholipase A2 (phosphatidate, n-C18:1) (periplasm)
   H2O + 1,2-dioctadec-11-enoyl-sn-glycerol 3-phosphate -> 1-octadec-11-enoyl-sn-glycerol 3-phosphate + H+ + Octadecenoate (n-C18:1)  (periplasm)
   Genes: WP_055731399.1

177. Lysophospholipase L1 (2-acylglycerophosphotidate, n-C18:1) (periplasm)
   1-octadec-11-enoyl-sn-glycerol 3-phosphate + H2O -> Glycerol 3-phosphate + H+ + Octadecenoate (n-C18:1)  (periplasm)
   Genes: WP_055731432.1 or WP_055731474.1

178. Phospholipase A1 (phosphatidylglycerol, n-C18:1) (periplasm)
   H2O + Phosphatidylglycerol (dioctadec-11-enoyl, n-C18:1) -> 2-Acyl-sn-glycero-3-phosphoglycerol (n-C18:1) + H+ + Octadecenoate (n-C18:1)  (periplasm)
   Genes: WP_055731399.1

179. Phospholipase A2 (phosphatidylglycerol, n-C18:1) (periplasm)
   H2O + Phosphatidylglycerol (dioctadec-11-enoyl, n-C18:1) -> 1-Acyl-sn-glycero-3-phosphoglycerol (n-C18:1) + H+ + Octadecenoate (n-C18:1)  (periplasm)
   Genes: WP_055731399.1

180. Lysophospholipase L1 (2-acylglycerophosphoglycerol, n-C18:1) (periplasm)
   1-Acyl-sn-glycero-3-phosphoglycerol (n-C18:1) + H2O -> Glycerophosphoglycerol + H+ + Octadecenoate (n-C18:1)  (periplasm)
   Genes: WP_055731432.1 or WP_055731474.1

181. Phosphatidylglycerol phosphate phosphatase (periplasm, n-C14:0)
   H2O + Phosphatidylglycerophosphate (ditetradecanoyl, n-C14:0) -> Phosphatidylglycerol (ditetradecanoyl, n-C14:0) + Phosphate  (periplasm)
   Genes: WP_055732412.1

182. Phosphatidylglycerol phosphate phosphatase (periplasm, n-C14:1)
   H2O + Phosphatidylglycerophosphate (ditetradec-7-enoyl, n-C14:1) -> Phosphatidylglycerol (ditetradec-7-enoyl, n-C14:1) + Phosphate  (periplasm)
   Genes: WP_055732412.1

183. Phosphatidylglycerol phosphate phosphatase (periplasm, n-C16:0), EC 3.1.3.27
   H2O + Phosphatidylglycerophosphate (dihexadecanoyl, n-C16:0) -> Phosphatidylglycerol (dihexadecanoyl, n-C16:0) + Phosphate  (periplasm)
   Genes: WP_055732412.1

184. Phosphatidylglycerol phosphate phosphatase (periplasm, n-C16:1), EC 3.1.3.27
   H2O + Phosphatidylglycerophosphate (dihexadec-9-enoyl, n-C16:1) -> Phosphatidylglycerol (dihexadec-9-enoyl, n-C16:1) + Phosphate  (periplasm)
   Genes: WP_055732412.1

185. Phosphatidylglycerol phosphate phosphatase (periplasm, n-C18:0), EC 3.1.3.27
   H2O + Phosphatidylglycerophosphate (dioctadecanoyl, n-C18:0) -> Phosphatidylglycerol (dioctadecanoyl, n-C18:0) + Phosphate  (periplasm)
   Genes: WP_055732412.1

186. Phosphatidylglycerol phosphate phosphatase (periplasm, n-C18:1), EC 3.1.3.27
   H2O + Phosphatidylglycerophosphate (dioctadec-11-enoyl, n-C18:1) -> Phosphatidylglycerol (dioctadec-11-enoyl, n-C18:1) + Phosphate  (periplasm)
   Genes: WP_055732412.1

187. Phospholipase A1 (phosphatidylethanolamine, n-C12:0) (periplasm)
   H2O + Phosphatidylethanolamine (didodecanoyl, n-C12:0) -> 2-Acyl-sn-glycero-3-phosphoethanolamine (n-C12:0) + Dodecanoate (n-C12:0) + H+  (periplasm)
   Genes: WP_055731399.1

188. Phospholipase A1 (phosphatidylethanolamine, n-C14:0) (periplasm)
   H2O + Phosphatidylethanolamine (ditetradecanoyl, n-C14:0) -> 2-Acyl-sn-glycero-3-phosphoethanolamine (n-C14:0) + H+ + Tetradecanoate (n-C14:0)  (periplasm)
   Genes: WP_055731399.1

189. Phospholipase A1 (phosphatidylethanolamine, n-C14:1) (periplasm)
   H2O + Phosphatidylethanolamine (ditetradec-7-enoyl, n-C14:1) -> 2-Acyl-sn-glycero-3-phosphoethanolamine (n-C14:1) + H+ + Tetradecenoate (n-C14:1)  (periplasm)
   Genes: WP_055731399.1

190. Phospholipase A1 (phosphatidylethanolamine, n-C16:0) (periplasm), EC 3.1.1.32
   H2O + Phosphatidylethanolamine (dihexadecanoyl, n-C16:0) -> 2-Acyl-sn-glycero-3-phosphoethanolamine (n-C16:0) + H+ + Hexadecanoate (n-C16:0)  (periplasm)
   Genes: WP_055731399.1

191. Phospholipase A1 (phosphatidylethanolamine, n-C16:1) (periplasm)
   H2O + Phosphatidylethanolamine (dihexadec-9enoyl, n-C16:1) -> 2-Acyl-sn-glycero-3-phosphoethanolamine (n-C16:1) + H+ + Hexadecenoate (n-C16:1)  (periplasm)
   Genes: WP_055731399.1

192. Phospholipase A1 (phosphatidylethanolamine, n-C18:0) (periplasm), EC 3.1.1.32
   H2O + Phosphatidylethanolamine (dioctadecanoyl, n-C18:0) -> 2-Acyl-sn-glycero-3-phosphoethanolamine (n-C18:0) + H+ + Octadecanoate (n-C18:0)  (periplasm)
   Genes: WP_055731399.1

193. Phospholipase A1 (phosphatidylethanolamine, n-C18:1) (periplasm)
   H2O + Phosphatidylethanolamine (dioctadec-11-enoyl, n-C18:1) -> 2-Acyl-sn-glycero-3-phosphoethanolamine (n-C18:1) + H+ + Octadecenoate (n-C18:1)  (periplasm)
   Genes: WP_055731399.1

194. Phospholipase A2 (phosphatidylethanolamine, n-C12:0) (periplasm)
   H2O + Phosphatidylethanolamine (didodecanoyl, n-C12:0) -> 1-Acyl-sn-glycero-3-phosphoethanolamine (n-C12:0) + Dodecanoate (n-C12:0) + H+  (periplasm)
   Genes: WP_055731399.1

195. Lysophospholipase L1 (2-acylglycerophosphoethanolamine, n-C12:0) (periplasm)
   1-Acyl-sn-glycero-3-phosphoethanolamine (n-C12:0) + H2O -> Dodecanoate (n-C12:0) + Sn-Glycero-3-phosphoethanolamine + H+  (periplasm)
   Genes: WP_055731432.1 or WP_055731474.1

196. Phospholipase A2 (phosphatidylethanolamine, n-C14:0) (periplasm)
   H2O + Phosphatidylethanolamine (ditetradecanoyl, n-C14:0) -> 1-Acyl-sn-glycero-3-phosphoethanolamine (n-C14:0) + H+ + Tetradecanoate (n-C14:0)  (periplasm)
   Genes: WP_055731399.1

197. Lysophospholipase L1 (2-acylglycerophosphoethanolamine, n-C14:0) (periplasm)
   1-Acyl-sn-glycero-3-phosphoethanolamine (n-C14:0) + H2O -> Sn-Glycero-3-phosphoethanolamine + H+ + Tetradecanoate (n-C14:0)  (periplasm)
   Genes: WP_055731432.1 or WP_055731474.1

198. Phospholipase A2 (phosphatidylethanolamine, n-C14:1) (periplasm)
   H2O + Phosphatidylethanolamine (ditetradec-7-enoyl, n-C14:1) -> 1-Acyl-sn-glycero-3-phosphoethanolamine (n-C14:1) + H+ + Tetradecenoate (n-C14:1)  (periplasm)
   Genes: WP_055731399.1

199. Lysophospholipase L1 (2-acylglycerophosphoethanolamine, n-C14:1) (periplasm)
   1-Acyl-sn-glycero-3-phosphoethanolamine (n-C14:1) + H2O -> Sn-Glycero-3-phosphoethanolamine + H+ + Tetradecenoate (n-C14:1)  (periplasm)
   Genes: WP_055731432.1 or WP_055731474.1

200. Phospholipase A2 (phosphatidylethanolamine, n-C16:0) (periplasm)
   H2O + Phosphatidylethanolamine (dihexadecanoyl, n-C16:0) -> 1-Acyl-sn-glycero-3-phosphoethanolamine (n-C16:0) + H+ + Hexadecanoate (n-C16:0)  (periplasm)
   Genes: WP_055731399.1

201. Lysophospholipase L1 (2-acylglycerophosphoethanolamine, n-C16:0) (periplasm)
   1-Acyl-sn-glycero-3-phosphoethanolamine (n-C16:0) + H2O -> Sn-Glycero-3-phosphoethanolamine + H+ + Hexadecanoate (n-C16:0)  (periplasm)
   Genes: WP_055731432.1 or WP_055731474.1

202. Phospholipase A2 (phosphatidylethanolamine, n-C16:1) (periplasm)
   H2O + Phosphatidylethanolamine (dihexadec-9enoyl, n-C16:1) -> 1-Acyl-sn-glycero-3-phosphoethanolamine (n-C16:1) + H+ + Hexadecenoate (n-C16:1)  (periplasm)
   Genes: WP_055731399.1

203. Lysophospholipase L1 (2-acylglycerophosphoethanolamine, n-C16:1) (periplasm)
   1-Acyl-sn-glycero-3-phosphoethanolamine (n-C16:1) + H2O -> Sn-Glycero-3-phosphoethanolamine + H+ + Hexadecenoate (n-C16:1)  (periplasm)
   Genes: WP_055731432.1 or WP_055731474.1

204. Phospholipase A2 (phosphatidylethanolamine, n-C18:0) (periplasm)
   H2O + Phosphatidylethanolamine (dioctadecanoyl, n-C18:0) -> 1-Acyl-sn-glycero-3-phosphoethanolamine (n-C18:0) + H+ + Octadecanoate (n-C18:0)  (periplasm)
   Genes: WP_055731399.1

205. Lysophospholipase L1 (2-acylglycerophosphoethanolamine, n-C18:0) (periplasm)
   1-Acyl-sn-glycero-3-phosphoethanolamine (n-C18:0) + H2O -> Sn-Glycero-3-phosphoethanolamine + H+ + Octadecanoate (n-C18:0)  (periplasm)
   Genes: WP_055731432.1 or WP_055731474.1

206. Phospholipase A2 (phosphatidylethanolamine, n-C18:1) (periplasm)
   H2O + Phosphatidylethanolamine (dioctadec-11-enoyl, n-C18:1) -> 1-Acyl-sn-glycero-3-phosphoethanolamine (n-C18:1) + H+ + Octadecenoate (n-C18:1)  (periplasm)
   Genes: WP_055731399.1

207. Lysophospholipase L1 (2-acylglycerophosphoethanolamine, n-C18:1) (periplasm)
   1-Acyl-sn-glycero-3-phosphoethanolamine (n-C18:1) + H2O -> Sn-Glycero-3-phosphoethanolamine + H+ + Octadecenoate (n-C18:1)  (periplasm)
   Genes: WP_055731432.1 or WP_055731474.1